# Auriculocondylar Syndrome 3

Organism: Mus musculus
Source: Rat Genome Database disease ontology annotations
Evidence codes: ISO sequence orthology

Genes annotated directly (1):
- Edn1 (endothelin 1): ISO from OMIM; ISO from ClinVar PMID:25741868

Identifier: DOID:9002646
Synonyms: ARCND3
Parent terms: is a Auriculocondylar Syndrome
